Pathway: Mismatch repair - Franconibacter pulveris
KEGG pathway fpul03430
Organism: Franconibacter pulveris (Prokaryotes > Bacteria > Enterobacteria > Franconibacter)
Projected from a reference pathway through KEGG orthologs, so not all of it need apply to this organism.
Class: Genetic Information Processing > Replication and repair

[Genes]
mutS (ACBV55_18280): (GenBank) DNA mismatch repair protein MutS [K03555]
mutL (ACBV55_01965): (GenBank) DNA mismatch repair endonuclease MutL [K03572]
mutH (ACBV55_18615): (GenBank) DNA mismatch repair endonuclease MutH [K03573]
uvrD (ACBV55_00875): (GenBank) DNA helicase II [K03657; EC 5.6.2.4]
sbcB (ACBV55_14945): (GenBank) exodeoxyribonuclease I [K01141; EC 3.1.11.1]
xseA (ACBV55_17085): (GenBank) exodeoxyribonuclease VII large subunit [K03601; EC 3.1.11.6]
xseB (ACBV55_05025): (GenBank) exodeoxyribonuclease VII small subunit [K03602; EC 3.1.11.6]
exoX (ACBV55_08615): (GenBank) exodeoxyribonuclease X [K10857; EC 3.1.11.-]
recJ (ACBV55_18775): (GenBank) single-stranded-DNA-specific exonuclease RecJ [K07462; EC 3.1.-.-]
ssb1 (ACBV55_01550): (GenBank) single-stranded DNA-binding protein SSB1 [K03111]
dnaE (ACBV55_03865): (GenBank) DNA polymerase III subunit alpha [K02337; EC 2.7.7.7]
dnaN (ACBV55_00010): (GenBank) DNA polymerase III subunit beta [K02338; EC 2.7.7.7]
dnaX (ACBV55_05425): (GenBank) DNA polymerase III subunit gamma/tau [K02343; EC 2.7.7.7]
holA (ACBV55_06030): (GenBank) DNA polymerase III subunit delta [K02340; EC 2.7.7.7]
holB (ACBV55_08005): (GenBank) DNA polymerase III subunit delta' [K02341; EC 2.7.7.7]
dnaQ (ACBV55_04030): (GenBank) DNA polymerase III subunit epsilon [K02342; EC 2.7.7.7]
ACBV55_08620: DNA polymerase III subunit theta [K02345; EC 2.7.7.7]
ACBV55_17625: DNA polymerase III subunit theta [K02345; EC 2.7.7.7]
holC (ACBV55_02405): (GenBank) DNA polymerase III subunit chi [K02339; EC 2.7.7.7]
ACBV55_02870: DNA polymerase III subunit psi [K02344; EC 2.7.7.7]
ligA (ACBV55_16600): (GenBank) NAD-dependent DNA ligase LigA [K01972; EC 6.5.1.2]
ligB (ACBV55_22270): (GenBank) NAD-dependent DNA ligase LigB [K01972; EC 6.5.1.2]
dam (ACBV55_21090): (GenBank) adenine-specific DNA-methyltransferase [K06223; EC 2.1.1.72]
